Pathway: Axon guidance - Bos indicus (zebu cattle)
KEGG pathway biu04360
Organism: Bos indicus (zebu cattle) (Eukaryotes > Animals > Mammals > Artiodactyla)
Projected from a reference pathway through KEGG orthologs, so not all of it need apply to this organism.
Class: Organismal Systems > Development and regeneration

Axon guidance represents a key stage in the formation of neuronal network. Axons are guided by a variety of guidance factors, such as netrins, ephrins, Slits, and semaphorins. These guidance cues are read by growth cone receptors, and signal transduction pathways downstream of these receptors converge onto the Rho GTPases to elicit changes in cytoskeletal organization that determine which way the growth cone will turn.

## Interactions and regulation (reference wiring, genes placed by orthology)
* NTN1 activates DCC and the complex of DCC + UNC5D group (UNC5D, UNC5B, UNC5C, UNC5A).
* DCC activates PLCG1/PLCG2.
* DCC activates PTK2 by phosphorylation.
* DCC binds NCK1.
* NCK1 binds PAK1 group (PAK1, PAK3, PAK5, PAK6).
* PTK2 activates FYN and SRC.
* SRC activates RAC1/RAC2/RAC3 and CDC42.
* CDC42 activates PAK1 group and ABLIM2/ABLIM3/ABLIM1.
* RAC1/RAC2/RAC3 activates PAK1 group and ABLIM2/ABLIM3/ABLIM1.
* FYN activates RAC1/RAC2/RAC3 and CDC42.
* FYN inhibits RHOA.
* RHOA activates ROCK1/ROCK2.
* PLCG1/PLCG2 indirectly activates Calcium cation.
* Calcium cation activates PPP3CB group (PPP3CB, PPP3CA, PPP3CC, PPP3R2, PPP3R1).
* PPP3CB group activates NFATC2/NFATC3/NFATC4 by dephosphorylation.
* NTNG2 binds LRRC4.
* RGMA activates NEO1.
* RGMA inhibits LRIG2.
* NEO1 activates PTK2.
* NEO1 binds ARHGEF12.
* PTK2 indirectly activates RHOA.
* ROCK1/ROCK2 activates MYL9/MYL12A/109577777 [MYL12] by phosphorylation.
* LRIG2 binds NEO1.
* PTK2 activates DCC and UNC5D group by phosphorylation.
* UNC5D group binds PTPN11/109570168 [PTPN11].
* SRC activates DCC and UNC5D group by phosphorylation.
* EFNA1 group (EFNA1, EFNA3, EFNA4, EFNA2, EFNA5) activates RASA1, FYN and EPHA1 group (EPHA1, EPHA2, EPHA3, EPHA4, EPHA6, EPHA7, EPHA8).
* EPHA1 group activates ABL1, RASA1 and NGEF.
* NGEF activates RHOA.
* NGEF inhibits RAC1/RAC2/RAC3 and CDC42.
* RASA1 inhibits KRAS/NRAS/109560940 [HRAS].
* KRAS/NRAS/109560940 [HRAS] indirectly activates MAPK1/MAPK3.
* ABL1 activates ENAH.
* EFNB1/EFNB2/EFNB3 activates NCK2 and EPHB1 group (EPHB1, EPHB2, EPHB3, EPHB4, EPHB6).
* EFNB1/EFNB2/EFNB3 binds RGS3.
* RGS3 inhibits GNAI3/GNAI1/GNAI2.
* NCK2 activates PTK2.
* EPHB1 group activates ABL1, RASA1 and NGEF.
* CXCL12 activates CXCR4.
* CXCR4 activates GNAI3/GNAI1/GNAI2.
* SLIT1 activates ROBO2 and ROBO1.
* ROBO1 activates SRGAP1/SRGAP2/SRGAP3 and the complex of NCK2 + PAK1 group.
* The complex of NCK2 + PAK1 group activates RAC1/RAC2/RAC3.
* SRGAP1/SRGAP2/SRGAP3 inhibits CDC42.
* ROBO2 activates SRGAP1/SRGAP2/SRGAP3 and the complex of NCK2 + PAK1 group.
* SLIT2 activates ROBO2 and ROBO1.
* ROBO3 inhibits ROBO1.
* ABL1 activates ENAH, ROBO2 and ROBO1 by phosphorylation.
* PAK1 group binds NCK2.
* SEMA3D group (SEMA3D, SEMA3E, SEMA3C, SEMA3A, SEMA3F, SEMA3B) activates NRP1.
* L1CAM activates NRP1.
* FES activates PLXNA3 group (PLXNA3, PLXNA1, PLXNA4, PLXNA2) and the complex of DPYSL2 + DPYSL5 by phosphorylation.
* PLXNA3 group activates RAC1/RAC2/RAC3.
* PLXNA3 group binds RND1 and NRP1.
* PAK1 group activates LIMK2 by phosphorylation.
* LIMK2 inhibits CFL1/CFL2 by phosphorylation.
* RND1 inhibits RHOA.
* FYN activates PLXNA3 group and CDK5 by phosphorylation.
* CDK5 activates DPYSL2 by phosphorylation.
* RHOD inhibits RND1.
* RHOD binds PLXNA3 group.
* DPYSL5 binds DPYSL2.
* SEMA4A group (SEMA4A, SEMA4D, SEMA4C, SEMA4F, SEMA4B, SEMA4G) activates PLXNB3/PLXNB1.
* PLXNB3/PLXNB1 inhibits RAC1/RAC2/RAC3 and RRAS.
* PLXNB3/PLXNB1 binds MET, RND1 and ARHGEF12.
* RRAS activates RHOA.
* RHOA indirectly activates RAF1.
* ARHGEF12 activates RHOA.
* RND1 activates RHOA.
* SEMA7A activates PLXNC1 and ITGB1.
* ITGB1 indirectly activates PTK2.
* PTK2 indirectly activates MAPK1/MAPK3.
* PTCH1 activates SMO.
* SMO activates PRKCA.
* SMO indirectly activates Calcium cation.
* Calcium cation activates PRKCA.
* PRKCA activates ILK by phosphorylation.
* WNT5B/WNT5A activates FZD3/109575114 [FZD3] and RYK.
* RYK indirectly activates Calcium cation.
* Calcium cation activates CAMK2G group (CAMK2G, CAMK2B, CAMK2D, CAMK2A).
* FZD3/109575114 [FZD3] indirectly activates Calcium cation.
* BOC activates SMO.
* SMO indirectly activates FYN/SRC by phosphorylation.
* WNT4 activates FZD3/109575114 [FZD3].
* FZD3/109575114 [FZD3] indirectly activates PIK3CA group (PIK3CA, PIK3CB, PIK3CD, PIK3R3, PIK3R2, PIK3R1).
* PIK3CA group indirectly activates PDPK1.
* PDPK1 indirectly activates the complex of PRKCZ + PARD6A/PARD6G + PARD3.
* The complex of BMP7 + GDF7 activates the complex of BMPR1B + BMPR2.
* TRPC1 group (TRPC1, TRPC3, TRPC4, TRPC5, TRPC6) activates BMPR2.
* PPP3CB group activates SSH3/SSH1/SSH2.
* SSH3/SSH1/SSH2 activates CFL1/CFL2 by dephosphorylation.
* PARD3 binds the complex of PRKCZ + PARD6A/PARD6G.

## Genes
* SEMA4A (109553333): semaphorin-4A isoform X1 [K06521]
* UNC5D (109553342): netrin receptor UNC5D [K07521]
* CAMK2G (109553698): calcium/calmodulin-dependent protein kinase type II subunit gamma isoform X1 [K04515; EC 2.7.11.17]
* PPP3CB (109553732): serine/threonine-protein phosphatase 2B catalytic subunit beta isoform isoform X1 [K04348; EC 3.1.3.16]
* CXCL12 (109553743): stromal cell-derived factor 1 isoform X1 [K10031]
* EFNA1 (109553755): ephrin-A1 [K05462]
* EFNA3 (109553774): ephrin-A3 isoform X1 [K05462]
* EFNA4 (109553783): ephrin-A4 isoform X1 [K05462]
* UNC5B (109553853): netrin receptor UNC5B isoform X1 [K07521]
* ROBO3 (109554181): roundabout homolog 3 [K06755]
* PAK1 (109554525): serine/threonine-protein kinase PAK 1 [K04409; EC 2.7.11.1]
* SSH3 (109554542): protein phosphatase Slingshot homolog 3 isoform X1 [K05766; EC 3.1.3.16, 3.1.3.48]
* CFL1 (109554636): cofilin-1 isoform X1 [K05765]
* RHOD (109554693): rho-related GTP-binding protein RhoD [K07530]
* PLXNB3 (109554805): plexin-B3 [K06821]
* SEMA6C (109555180): semaphorin-6C isoform X1 [K06842]
* EFNB1 (109555355): ephrin-B1 [K05463]
* L1CAM (109555392): neural cell adhesion molecule L1 isoform X1 [K06550]
* PLXNA3 (109555407): LOW QUALITY PROTEIN: plexin-A3 [K06820]
* PAK3 (109555415): serine/threonine-protein kinase PAK 3 [K05733; EC 2.7.11.1]
* TRPC5 (109555515): short transient receptor potential channel 5 [K04968]
* SEMA5B (109555766): semaphorin-5B [K06841]
* NRAS (109555890): GTPase NRas [K07828]
* LRIG2 (109555912): leucine-rich repeats and immunoglobulin-like domains protein 2 isoform X1 [K24609]
* GNAI3 (109555970): guanine nucleotide-binding protein G(k) subunit alpha [K04630]
* PIK3R3 (109556345): phosphoinositide-3-kinase regulatory subunit alpha/beta/delta [K02649]
* NGEF (109556541): ephexin-1 isoform X1 [K07525]
* PLXNA1 (109556950): plexin-A1 [K06820]
* EPHB3 (109557323): ephrin type-B receptor 3 [K05112; EC 2.7.10.1]
* SEMA3D (109557326): semaphorin-3D [K06840]
* SEMA3E (109557329): semaphorin-3E [K06840]
* SEMA3C (109557334): semaphorin-3C [K06840]
* GNAI1 (109557337): guanine nucleotide-binding protein G(i) subunit alpha-1 [K04630]
* MET (109557411): LOW QUALITY PROTEIN: hepatocyte growth factor receptor [K05099; EC 2.7.10.1]
* CAMK2B (109557541): calcium/calmodulin-dependent protein kinase type II subunit beta isoform X1 [K04515; EC 2.7.11.17]
* SMO (109557614): smoothened homolog isoform X1 [K06226]
* PLXNA4 (109557640): plexin-A4 [K06820]
* EPHB6 (109557741): ephrin type-B receptor 6 [K05114; EC 2.7.10.1]
* CDK5 (109557798): cyclin-dependent-like kinase 5 [K02090; EC 2.7.11.22]
* PIK3CA (109557823): LOW QUALITY PROTEIN: phosphatidylinositol 4,5-bisphosphate 3-kinase catalytic subunit alpha isoform [K00922; EC 2.7.1.153]
* LRRC4 (109557835): leucine-rich repeat-containing protein 4 [K16351]
* SEMA3A (109557877): semaphorin-3A [K06840]
* EPHA1 (109558010): ephrin type-A receptor 1 [K05102; EC 2.7.10.1]
* PLXNC1 (109558986): plexin-C1 [K06572]
* RND1 (109559155): rho-related GTP-binding protein Rho6 [K07531]
* SRGAP1 (109559280): SLIT-ROBO Rho GTPase-activating protein 1 isoform X1 [K07526]
* NTN4 (109559402): netrin-4 isoform X1 [K06845]
* RAC2 (109559531): ras-related C3 botulinum toxin substrate 2 [K07860]
* KRAS (109559581): GTPase KRas isoform X1 [K07827]
* WNT5B (109559776): protein Wnt-5b [K00444]
* PIK3CB (109559805): phosphatidylinositol 4,5-bisphosphate 3-kinase catalytic subunit beta isoform [K00922; EC 2.7.1.153]
* UNC5C (109559996): netrin receptor UNC5C [K07521]
* NCK1 (109560012): cytoplasmic protein NCK1 isoform X1 [K07365]
* RYK (109560195): tyrosine-protein kinase RYK isoform X1 [K05128; EC 2.7.10.1]
* CAMK2D (109560236): calcium/calmodulin-dependent protein kinase type II subunit delta isoform X1 [K04515; EC 2.7.11.17]
* PPP3CA (109560300): serine/threonine-protein phosphatase 2B catalytic subunit alpha isoform isoform X1 [K04348; EC 3.1.3.16]
* BMPR1B (109560330): bone morphogenetic protein receptor type-1B isoform X1 [K13578; EC 2.7.11.30]
* SLIT2 (109560361): slit homolog 2 protein isoform X1 [K06839]
* ABLIM2 (109560758): actin-binding LIM protein 2 isoform X1 [K07520]
* 109560940: GTPase HRas-like [K02833]
* SEMA6B (109560962): semaphorin-6B [K06842]
* UNC5A (109560990): netrin receptor UNC5A [K07521]
* PIK3R2 (109561418): phosphatidylinositol 3-kinase regulatory subunit beta [K02649]
* ROBO1 (109561454): roundabout homolog 1 isoform X1 [K06753]
* SEMA6A (109561875): semaphorin-6A isoform X1 [K06842]
* EFNA2 (109561985): ephrin-A2 [K05462]
* ABLIM3 (109562179): actin-binding LIM protein 3 isoform X1 [K07520]
* ROBO2 (109562192): roundabout homolog 2 [K06754]
* CAMK2A (109562200): calcium/calmodulin-dependent protein kinase type II subunit alpha [K04515; EC 2.7.11.17]
* RASA1 (109562314): ras GTPase-activating protein 1 isoform X1 [K04352]
* EFNA5 (109562374): ephrin-A5 isoform X1 [K05462]
* EPHA3 (109562619): ephrin type-A receptor 3 isoform X1 [K05104; EC 2.7.10.1]
* FZD3 (109562801): frizzled-3 [K02329]
* PPP3CC (109563107): serine/threonine-protein phosphatase 2B catalytic subunit gamma isoform isoform X1 [K04348; EC 3.1.3.16]
* DPYSL2 (109563152): dihydropyrimidinase-related protein 2 isoform X1 [K07528]
* TRPC1 (109563182): short transient receptor potential channel 1 [K04964]
* PTCH1 (109563237): protein patched homolog 1 [K06225]
* EPHB1 (109563253): ephrin type-B receptor 1 [K05110; EC 2.7.10.1]
* SEMA4D (109563285): semaphorin-4D isoform X1 [K06521]
* PPP3R2 (109563306): calcineurin subunit B type 2 [K06268]
* RGS3 (109563375): regulator of G-protein signaling 3 isoform X1 [K07524]
* FYN (109563811): tyrosine-protein kinase Fyn isoform X1 [K05703; EC 2.7.10.2]
* EPHA7 (109563900): ephrin type-A receptor 7 isoform X1 [K05108; EC 2.7.10.1]
* EPHA6 (109563901): ephrin type-A receptor 6 [K05107; EC 2.7.10.1]
* NEO1 (109564194): neogenin [K06766]
* NFATC4 (109564198): LOW QUALITY PROTEIN: nuclear factor of activated T-cells, cytoplasmic 4 [K17334]
* PAK6 (109564925): serine/threonine-protein kinase PAK 6 [K05735; EC 2.7.11.1]
* SEMA6D (109565156): semaphorin-6D isoform X1 [K06842]
* SEMA4C (109565788): semaphorin-4C isoform X1 [K06521]
* SEMA4F (109565898): semaphorin-4F isoform X1 [K06521]
* NCK2 (109566126): cytoplasmic protein NCK2 [K19862]
* PPP3R1 (109566227): calcineurin subunit B type 1 [K06268]
* DPYSL5 (109566305): dihydropyrimidinase-related protein 5 [K07529]
* GDF7 (109566350): growth/differentiation factor 7 [K20013]
* ROCK2 (109566382): rho-associated protein kinase 2 isoform X1 [K17388; EC 2.7.11.39]
* ABL1 (109566554): tyrosine-protein kinase ABL1 [K06619; EC 2.7.10.2]
* NTNG2 (109566563): netrin-G2 [K16359]
* TRPC4 (109566764): short transient receptor potential channel 4 [K04967]
* EFNB2 (109566948): ephrin-B2 [K05463]
* BMP7 (109567307): bone morphogenetic protein 7 [K16621]
* MYL9 (109567416): myosin regulatory light polypeptide 9 [K12755]
* SRC (109567428): proto-oncogene tyrosine-protein kinase Src [K05704; EC 2.7.10.2]
* NFATC2 (109567554): nuclear factor of activated T-cells, cytoplasmic 2 isoform X1 [K17332]
* PLCG1 (109567698): 1-phosphatidylinositol 4,5-bisphosphate phosphodiesterase gamma-1 [K01116; EC 3.1.4.11]
* PARD3 (109567918): partitioning defective 3 homolog [K04237]
* NRP1 (109567922): neuropilin-1 isoform X1 [K06724]
* ITGB1 (109567924): integrin beta-1 isoform X1 [K05719]
* PAK5 (109567943): serine/threonine-protein kinase PAK 5 [K05736; EC 2.7.11.1]
* CXCR4 (109568167): C-X-C chemokine receptor type 4 [K04189]
* PTK2 (109568429): LOW QUALITY PROTEIN: focal adhesion kinase 1 [K05725; EC 2.7.10.2]
* ARHGEF12 (109569536): rho guanine nucleotide exchange factor 12 isoform X1 [K07532]
* ILK (109569757): integrin-linked protein kinase [K06272; EC 2.7.11.1]
* TRPC6 (109569956): short transient receptor potential channel 6 [K04969]
* LRRC4C (109570005): leucine-rich repeat-containing protein 4C [K07523]
* 109570168: tyrosine-protein phosphatase non-receptor type 11-like [K07293; EC 3.1.3.48]
* PIK3CD (109570415): phosphatidylinositol 4,5-bisphosphate 3-kinase catalytic subunit delta isoform [K00922; EC 2.7.1.153]
* SRGAP2 (109570436): SLIT-ROBO Rho GTPase-activating protein 2 isoform X1 [K07526]
* PLXNA2 (109570440): LOW QUALITY PROTEIN: plexin-A2 [K06820]
* ENAH (109570451): protein enabled homolog isoform X1 [K05746]
* PRKCZ (109570580): protein kinase C zeta type [K18952; EC 2.7.11.13]
* PTPN11 (109570927): tyrosine-protein phosphatase non-receptor type 11 [K07293; EC 3.1.3.48]
* SSH1 (109570939): protein phosphatase Slingshot homolog 1 [K05766; EC 3.1.3.16, 3.1.3.48]
* MAPK1 (109570973): mitogen-activated protein kinase 1 [K04371; EC 2.7.11.24]
* LIMK2 (109571147): LIM domain kinase 2 isoform X1 [K05744; EC 2.7.11.1]
* EPHA4 (109571246): ephrin type-A receptor 4 isoform X1 [K05105; EC 2.7.10.1]
* TRPC3 (109571537): short transient receptor potential channel 3 [K04966]
* NFATC3 (109572084): nuclear factor of activated T-cells, cytoplasmic 3 isoform X1 [K17333]
* RRAS (109572222): ras-related protein R-Ras [K07829]
* PARD6A (109572619): partitioning defective 6 homolog alpha isoform X1 [K06093]
* PLCG2 (109572707): 1-phosphatidylinositol 4,5-bisphosphate phosphodiesterase gamma-2 isoform X1 [K05859; EC 3.1.4.11]
* PRKCA (109573366): protein kinase C alpha type [K02677; EC 2.7.11.13]
* SSH2 (109573630): protein phosphatase Slingshot homolog 2 isoform X1 [K05766; EC 3.1.3.16, 3.1.3.48]
* BOC (109573858): brother of CDO isoform X1 [K20020]
* EPHB2 (109574025): ephrin type-B receptor 2 isoform X1 [K05111; EC 2.7.10.1]
* CDC42 (109574100): cell division control protein 42 homolog [K04393]
* RAC3 (109574290): ras-related C3 botulinum toxin substrate 3 [K07861]
* NTN1 (109574337): netrin-1 [K06843]
* EFNB3 (109574502): ephrin-B3 [K05463]
* SLIT3 (109574654): LOW QUALITY PROTEIN: slit homolog 3 protein [K06850]
* EPHA2 (109574718): ephrin type-A receptor 2 [K05103; EC 2.7.10.1]
* SEMA5A (109574733): semaphorin-5A [K06841]
* PIK3R1 (109574805): LOW QUALITY PROTEIN: phosphatidylinositol 3-kinase regulatory subunit alpha [K02649]
* 109575114: frizzled 3 [K02329]
* CFL2 (109575418): cofilin-2 [K05765]
* RGMA (109575525): repulsive guidance molecule A [K23096]
* SEMA4B (109575569): semaphorin-4B [K06521]
* SEMA7A (109575596): semaphorin-7A [K06529]
* BMPR2 (109575608): bone morphogenetic protein receptor type-2 [K04671; EC 2.7.11.30]
* FES (109575630): tyrosine-protein kinase Fes/Fps [K07527; EC 2.7.10.2]
* RAF1 (109576053): LOW QUALITY PROTEIN: RAF proto-oncogene serine/threonine-protein kinase [K04366; EC 2.7.11.1]
* EPHA8 (109576130): ephrin type-A receptor 8 [K05109; EC 2.7.10.1]
* WNT4 (109576138): protein Wnt-4 [K00408]
* RHOA (109576171): transforming protein RhoA [K04513]
* WNT5A (109576252): protein Wnt-5a [K00444]
* GNAI2 (109576257): guanine nucleotide-binding protein G(i) subunit alpha-2 [K04630]
* SEMA3F (109576287): semaphorin-3F isoform X1 [K06840]
* SEMA3B (109576296): semaphorin-3B isoform X1 [K06840]
* SRGAP3 (109576345): SLIT-ROBO Rho GTPase-activating protein 3 isoform X1 [K07526]
* PLXNB1 (109576362): LOW QUALITY PROTEIN: plexin-B1 [K06821]
* DCC (109577700): netrin receptor DCC [K06765]
* 109577777: myosin regulatory light polypeptide 9 isoform X1 [K12757]
* MYL12A (109577779): myosin regulatory light chain 12B [K12757]
* ROCK1 (109577829): rho-associated protein kinase 1 isoform X1 [K04514; EC 2.7.11.39]
* PARD6G (109577957): partitioning defective 6 homolog gamma [K06093]
* PDPK1 (109578066): 3-phosphoinositide-dependent protein kinase 1 [K06276; EC 2.7.11.1]
* RAC1 (109578192): ras-related C3 botulinum toxin substrate 1 [K04392]
* EPHB4 (109578608): ephrin type-B receptor 4 [K05113; EC 2.7.10.1]
* MAPK3 (109578667): mitogen-activated protein kinase 3 [K04371; EC 2.7.11.24]
* SLIT1 (109578986): slit homolog 1 protein [K06838]
* ABLIM1 (109579021): actin-binding LIM protein 1 [K07520]
* SEMA4G (109579130): semaphorin-4G [K06521]

## Compounds on the reference map, across all species
Calcium cation

## Related pathways
* MAPK signaling pathway; Cytokine-cytokine receptor interaction; Wnt signaling pathway; Regulation of actin cytoskeleton
